Organism: Methanobrevibacter ruminantium M1, genome GCF_000024185.1 (Euryarchaeota); 5 of 10 orthologous groups of one pathway present.

- PorA, Pyruvate:ferredoxin oxidoreductase or related 2-oxoacid:ferredoxin oxidoreductase, alpha subunit (COG0674; EC 1.2.7.1): MRU_RS02795 (WP_012955352.1, 382 aa), MRU_RS07155 (WP_012956231.1, 388 aa), MRU_RS09155 (WP_012956626.1, 376 aa)
- PorB, Pyruvate:ferredoxin oxidoreductase or related 2-oxoacid:ferredoxin oxidoreductase, beta subunit (COG1013; EC 1.2.7.1): MRU_RS02800 (WP_012955353.1, 288 aa), MRU_RS07150 (WP_012956230.1, 497 aa), MRU_RS09150 (WP_012956625.1, 287 aa)
- PorG, Pyruvate:ferredoxin oxidoreductase or related 2-oxoacid:ferredoxin oxidoreductase, gamma subunit (COG1014; EC 1.2.7.1): MRU_RS02785 (WP_012955350.1, 173 aa), MRU_RS03340 (WP_012955459.1, 212 aa), MRU_RS07150 (WP_012956230.1, 497 aa), MRU_RS09145 (WP_012956624.1, 181 aa)
- PorD, Pyruvate:ferredoxin oxidoreductase or related 2-oxoacid:ferredoxin oxidoreductase, delta subunit (COG1144; EC 1.2.7.1): MRU_RS02755 (WP_012955346.1, 53 aa), MRU_RS02790 (WP_012955351.1, 80 aa), MRU_RS07160 (WP_012956232.1, 84 aa), MRU_RS11535 (WP_227717070.1, 63 aa)
- PflD, Pyruvate-formate lyase (COG1882; EC 2.3.1.54): MRU_RS07595 (WP_012956318.1, 677 aa)
Not found in this genome: AcoB (COG0022), AceF (COG0508), AcoA (COG1071), AceE (COG2609), PDC1 (COG3961)

Pathway or system: Pyruvate oxidation.
